# PTPRJ
Organism: Canis lupus familiaris

Ligands in cell-cell communication lists:
CDH1 (Cadherin-1): listed by ConnectomeDB2025; inferred from the human pair; PMID 28926625
SDC2: listed by ConnectomeDB2025; inferred from the human pair; PMID 21813734
THBS1: listed by ConnectomeDB2025; inferred from the human pair; PMID 22308318